Glycolate biosynthesis in Moellerella wisconsensis ATCC 35017

Class: Organic acid metabolism. Proteins placed by automatic annotation (unreviewed entries).

Sub-pathway: glycolate from 2-phosphoglycolate
Step 1 of 1: phosphoglycolate phosphatase (EC 3.1.3.18). Genes: M992_0654 (A0A0N1KIN4)
  2-phosphoglycolate + H2O = glycolate + phosphate [RHEA:14369]
